MapMan bin: Lipid metabolism > fatty acid biosynthesis > mitochondrial fatty acid synthase (mtFAS) system > acyl carrier protein (mtACP)
Species: Oryza alta
Database: MapMan bin assignment (PLAZA 5.0)
Identifier: 5.1.5.1
Parent bin: Lipid metabolism > fatty acid biosynthesis > mitochondrial fatty acid synthase (mtFAS) system

Genes assigned to this bin (8):
GWHGAZTO024053 GWHGAZTO025294 GWHGAZTO034521 GWHGAZTO042632 GWHGAZTO074225 GWHGAZTO075389 GWHGAZTO083433 GWHGAZTO090305
